# Cell cycle organisation > cytokinesis > phragmoplast microtubule organization > microtubule-based motor protein (Kinesin-10)

Organism: Lolium perenne
Source: MapMan bin assignment (PLAZA 5.0)

Genes assigned to this bin (1):
- V3.Lp_chr6_0G19878

Identifier: 13.4.3.4
Parent bin: Cell cycle organisation > cytokinesis > phragmoplast microtubule organization
